# Dca18854 targets

Organism: Dianthus caryophyllus
Source: PlantRegMap
Method: promoter scan with the factor's binding motif, no further support

Genes with the motif in their promoter (1071):
Dca990, Dca26179, Dca16901, Dca50989, Dca22314, Dca20670, Dca7384, Dca27397, Dca16525, Dca58671, Dca39211, Dca42725, Dca38398, Dca6224, Dca31959, Dca17222, Dca28463, Dca61046, Dca28090, Dca33760, Dca57812, Dca36806, Dca2075, Dca2244, Dca8051,
Dca31376, Dca39710, Dca4604, Dca30408, Dca19324, Dca59605, Dca39256, Dca37173, Dca61202, Dca46895, Dca19105, Dca49739, Dca45457, Dca50651, Dca49457, Dca59674, Dca51376, Dca14223, Dca30727, Dca46306, Dca54805, Dca14123, Dca62351, Dca58967, Dca44481,
Dca33214, Dca6189, Dca31494, Dca41140, Dca30652, Dca46800, Dca41660, Dca11753, Dca36274, Dca36044, Dca16065, Dca26831, Dca9928, Dca35288, Dca400, Dca5499, Dca14132, Dca36352, Dca22313, Dca45528, Dca2007, Dca1320, Dca34237, Dca7313, Dca46796,
Dca22079, Dca41530, Dca44644, Dca42625, Dca8080, Dca23640, Dca43940, Dca13806, Dca58661, Dca30018, Dca8530, Dca55257, Dca39579, Dca7648, Dca56824, Dca9891, Dca12381, Dca25291, Dca7993, Dca33248, Dca46583, Dca11231, Dca56270, Dca49960, Dca38238,
Dca4571, Dca41699, Dca16014, Dca49570, Dca22375, Dca3728, Dca45509, Dca56302, Dca33050, Dca41566, Dca59818, Dca54752, Dca36007, Dca61422, Dca12428, Dca31605, Dca31889, Dca44683, Dca21591, Dca21886, Dca27113, Dca56771, Dca7771, Dca50071, Dca15811,
Dca119, Dca31940, Dca55537, Dca8534, Dca41657, Dca34973, Dca7431, Dca27502, Dca54007, Dca9434, Dca44778, Dca15109, Dca30200, Dca57147, Dca48734, Dca45300, Dca52045, Dca34917, Dca40064, Dca26366, Dca38875, Dca27829, Dca15812, Dca58694, Dca10489,
Dca6699, Dca31943, Dca51993, Dca8007, Dca27593, Dca49614, Dca27650, Dca56983, Dca9798, Dca55135, Dca29888, Dca15541, Dca32542, Dca4093, Dca31617, Dca44708, Dca11694, Dca62157, Dca54091, Dca62170, Dca15329, Dca165, Dca32774, Dca58877, Dca10465,
Dca62086, Dca109, Dca43632, Dca30265, Dca58664, Dca12298, Dca53693, Dca11345, Dca52692, Dca610, Dca36585, Dca22267, Dca37647, Dca52863, Dca4053, Dca23697, Dca2192, Dca25200, Dca56885, Dca57077, Dca53149, Dca21936, Dca36539, Dca51702, Dca1562,
Dca55711, Dca5564, Dca769, Dca40258, Dca36733, Dca22558, Dca39108, Dca46722, Dca1928, Dca10211, Dca40661, Dca42635, Dca37545, Dca11566, Dca32229, Dca25674, Dca44445, Dca4467, Dca46428, Dca18840, Dca260, Dca3243, Dca50374, Dca8155, Dca16873,
Dca48533, Dca45720, Dca57974, Dca56585, Dca57000, Dca17169, Dca28209, Dca46069, Dca27893, Dca18439, Dca54216, Dca34730, Dca35675, Dca29754, Dca58171, Dca50119, Dca53414, Dca37063, Dca43050, Dca37977, Dca18823, Dca45760, Dca34291, Dca39952, Dca20442,
Dca60240, Dca19244, Dca28997, Dca17440, Dca54403, Dca39195, Dca46378, Dca9356, Dca26302, Dca36444, Dca42467, Dca12006, Dca49845, Dca41257, Dca33914, Dca20624, Dca36617, Dca10474, Dca58227, Dca9272, Dca48195, Dca56617, Dca15049, Dca17057, Dca58585,
Dca27156, Dca33498, Dca41581, Dca52925, Dca7427, Dca55728, Dca14632, Dca41800, Dca26368, Dca100, Dca47758, Dca13665, Dca19308, Dca54097, Dca53143, Dca27414, Dca54027, Dca9453, Dca35029, Dca61623, Dca43562, Dca47238, Dca56777, Dca46073, Dca15513,
Dca7890, Dca53813, Dca27145, Dca26816, Dca56653, Dca28010, Dca31135, Dca3732, Dca54745, Dca50899, Dca58186, Dca19255, Dca28849, Dca8174, Dca61570, Dca59453, Dca52385, Dca43154, Dca61118, Dca26327, Dca34989, Dca6475, Dca36564, Dca44145, Dca20093,
Dca3711, Dca1356, Dca55155, Dca26401, Dca24834, Dca14199, Dca15763, Dca54884, Dca51588, Dca57793, Dca39648, Dca45529, Dca50944, Dca43515, Dca57172, Dca57302, Dca39427, Dca38147, Dca44538, Dca52202, Dca52760, Dca49173, Dca23253, Dca38395, Dca21174,
Dca22050, Dca31791, Dca44365, Dca21654, Dca47006, Dca60467, Dca27267, Dca13029, Dca41103, Dca50209, Dca12273, Dca27563, Dca16478, Dca57661, Dca26609, Dca47658, Dca18526, Dca45408, Dca11565, Dca12638, Dca39217, Dca10580, Dca25816, Dca54421, Dca17835,
Dca51484, Dca40813, Dca36971, Dca52455, Dca29638, Dca25956, Dca51647, Dca17428, Dca57264, Dca6017, Dca4278, Dca7492, Dca22685, Dca26320, Dca31588, Dca41500, Dca33454, Dca5791, Dca21069, Dca58989, Dca4786, Dca26790, Dca16769, Dca19804, Dca7089,
Dca37472, Dca62587, Dca36965, Dca47041, Dca18164, Dca21758, Dca51532, Dca1938, Dca60302, Dca34788, Dca27884, Dca10214, Dca21229, Dca2101, Dca17926, Dca25990, Dca17189, Dca61228, Dca22117, Dca30012, Dca49578, Dca28538, Dca51542, Dca26903, Dca15736,
Dca12364, Dca16223, Dca2813, Dca26661, Dca32722, Dca60741, Dca20975, Dca10424, Dca3308, Dca25113, Dca36286, Dca53661, Dca37141, Dca56054, Dca16263, Dca11262, Dca42638, Dca860, Dca54081, Dca42142, Dca22164, Dca10746, Dca40442, Dca15660, Dca37846,
Dca23921, Dca13369, Dca7415, Dca20863, Dca13756, Dca55368, Dca10114, Dca52579, Dca3887, Dca37639, Dca48682, Dca42224, Dca39782, Dca23498, Dca1792, Dca15538, Dca50408, Dca47477, Dca37954, Dca40063, Dca12365, Dca28786, Dca49961, Dca9810, Dca58625,
Dca55019, Dca40872, Dca16067, Dca1318, Dca25895, Dca1834, Dca322, Dca10821, Dca52303, Dca47769, Dca24739, Dca39772, Dca367, Dca33495, Dca29526, Dca51586, Dca35295, Dca6093, Dca41415, Dca34086, Dca13266, Dca41788, Dca22766, Dca31125, Dca6661,
Dca5860, Dca59233, Dca1159, Dca61847, Dca21436, Dca24553, Dca4301, Dca25897, Dca25340, Dca56283, Dca16757, Dca22636, Dca51170, Dca6172, Dca9467, Dca12114, Dca20171, Dca13545, Dca57817, Dca43036, Dca42301, Dca55751, Dca19139, Dca61287, Dca44996,
Dca4986, Dca56583, Dca9741, Dca30610, Dca30311, Dca51007, Dca11451, Dca13970, Dca17121, Dca29995, Dca12171, Dca98, Dca43851, Dca12259, Dca40019, Dca40534, Dca43403, Dca57256, Dca8833, Dca26057, Dca25199, Dca18101, Dca37198, Dca58412, Dca31050,
Dca5572, Dca223, Dca43822, Dca36427, Dca44908, Dca3990, Dca21338, Dca19270, Dca26863, Dca10396, Dca47711, Dca36956, Dca50151, Dca288, Dca50742, Dca9968, Dca40564, Dca15196, Dca38533, Dca44291, Dca26773, Dca23846, Dca58693, Dca19760, Dca29833,
Dca57287, Dca7173, Dca3292, Dca49344, Dca26566, Dca19918, Dca52485, Dca45489, Dca4993, Dca19684, Dca49201, Dca22786, Dca3299, Dca15776, Dca2582, Dca33130, Dca30627, Dca31238, Dca59880, Dca1013, Dca1397, Dca44511, Dca38115, Dca21057, Dca21463,
Dca47318, Dca28825, Dca42017, Dca42700, Dca6827, Dca27373, Dca44660, Dca27894, Dca17922, Dca50411, Dca8553, Dca16326, Dca58399, Dca47997, Dca27353, Dca50448, Dca28149, Dca22749, Dca7068, Dca58794, Dca22958, Dca46559, Dca57169, Dca61465, Dca2997,
Dca44593, Dca23464, Dca57427, Dca4585, Dca22133, Dca31307, Dca49671, Dca29184, Dca36043, Dca28639, Dca37983, Dca47787, Dca35624, Dca56468, Dca57888, Dca48640, Dca5712, Dca18762, Dca163, Dca25393, Dca43727, Dca41601, Dca1442, Dca33138, Dca14773,
Dca55072, Dca4634, Dca25624, Dca52897, Dca54313, Dca23217, Dca23884, Dca18890, Dca30419, Dca61090, Dca31117, Dca23844, Dca16860, Dca59400, Dca50108, Dca51626, Dca50951, Dca59953, Dca36782, Dca28682, Dca11740, Dca6136, Dca29288, Dca3472, Dca15048,
Dca6497, Dca52878, Dca2319, Dca61289, Dca35698, Dca44136, Dca55624, Dca48911, Dca12545, Dca48950, Dca18958, Dca53346, Dca56673, Dca30168, Dca46153, Dca19197, Dca47441, Dca44106, Dca61920, Dca17468, Dca41810, Dca48631, Dca57107, Dca52857, Dca49764,
Dca23179, Dca30839, Dca55876, Dca54279, Dca38726, Dca20187, Dca9252, Dca13513, Dca32438, Dca10575, Dca46939, Dca41366, Dca10525, Dca57673, Dca51375, Dca15211, Dca43400, Dca9895, Dca54021, Dca57322, Dca37246, Dca44031, Dca19089, Dca49793, Dca28289,
Dca57663, Dca5258, Dca18284, Dca14499, Dca16017, Dca37499, Dca55679, Dca16445, Dca52722, Dca13917, Dca13198, Dca7244, Dca18224, Dca62404, Dca8320, Dca37293, Dca42647, Dca45256, Dca57338, Dca26828, Dca3033, Dca18766, Dca20598, Dca40066, Dca51073,
Dca15649, Dca61103, Dca42271, Dca34840, Dca27446, Dca25870, Dca22660, Dca43841, Dca1791, Dca41193, Dca32656, Dca35600, Dca1232, Dca22540, Dca30266, Dca22398, Dca48623, Dca29155, Dca30324, Dca11103, Dca33324, Dca47249, Dca20316, Dca30473, Dca69,
Dca59427, Dca24068, Dca45308, Dca49326, Dca28246, Dca48432, Dca37495, Dca14600, Dca59256, Dca10579, Dca19683, Dca49615, Dca5384, Dca2720, Dca14479, Dca24219, Dca20781, Dca47143, Dca27372, Dca26546, Dca41141, Dca29256, Dca7451, Dca10208, Dca62020,
Dca56260, Dca25783, Dca53616, Dca20371, Dca49595, Dca49911, Dca37823, Dca38777, Dca12959, Dca28544, Dca45961, Dca7976, Dca17042, Dca56584, Dca3943, Dca48427, Dca17629, Dca57662, Dca33346, Dca43993, Dca13182, Dca50467, Dca29982, Dca47693, Dca30922,
Dca51992, Dca34785, Dca10495, Dca953, Dca39625, Dca32185, Dca7989, Dca12585, Dca599, Dca38027, Dca23852, Dca36134, Dca39270, Dca16703, Dca27669, Dca58179, Dca54863, Dca36841, Dca43202, Dca1958, Dca28426, Dca62252, Dca23264, Dca53843, Dca27948,
Dca16164, Dca30169, Dca35982, Dca61290, Dca60346, Dca236, Dca12210, Dca17927, Dca50261, Dca17897, Dca44697, Dca19956, Dca10698, Dca5919, Dca45447, Dca50293, Dca24499, Dca26124, Dca52785, Dca10657, Dca58333, Dca57639, Dca53614, Dca50484, Dca34842,
Dca53502, Dca48410, Dca61421, Dca42241, Dca2618, Dca41200, Dca12024, Dca21523, Dca38908, Dca61718, Dca25724, Dca32663, Dca3991, Dca20804, Dca35210, Dca26656, Dca36241, Dca11014, Dca17317, Dca15740, Dca58900, Dca48591, Dca36246, Dca14625, Dca27897,
Dca52206, Dca34155, Dca4507, Dca43519, Dca60758, Dca14432, Dca36402, Dca16850, Dca46330, Dca56720, Dca48440, Dca29178, Dca55748, Dca1770, Dca4046, Dca53782, Dca3558, Dca5161, Dca37033, Dca41392, Dca48272, Dca6592, Dca47039, Dca31994, Dca49345,
Dca45223, Dca58942, Dca28966, Dca12605, Dca56963, Dca6041, Dca8211, Dca24389, Dca46696, Dca13640, Dca29114, Dca51899, Dca58633, Dca20788, Dca15437, Dca39014, Dca27503, Dca33107, Dca31847, Dca35, Dca33190, Dca51738, Dca25051, Dca9034, Dca45642,
Dca39297, Dca41520, Dca3938, Dca15047, Dca1179, Dca18993, Dca48679, Dca26754, Dca39206, Dca34820, Dca59317, Dca29422, Dca36556, Dca31091, Dca33365, Dca2892, Dca59099, Dca28803, Dca59750, Dca24880, Dca31088, Dca34725, Dca49375, Dca2701, Dca18627,
Dca37808, Dca26538, Dca50946, Dca36751, Dca24805, Dca28231, Dca10152, Dca61170, Dca24348, Dca22101, Dca13886, Dca46490, Dca8914, Dca56549, Dca6043, Dca19055, Dca28271, Dca5748, Dca39343, Dca13786, Dca18183, Dca5862, Dca46576, Dca58306, Dca39212,
Dca8797, Dca45721, Dca55321, Dca21921, Dca11620, Dca52585, Dca13060, Dca39998, Dca31195, Dca8118, Dca13993, Dca16867, Dca42161, Dca10224, Dca36000, Dca61263, Dca15226, Dca8010, Dca10182, Dca14435, Dca9259, Dca4173, Dca55489, Dca27174, Dca47517,
Dca41718, Dca2935, Dca56269, Dca59930, Dca60282, Dca47954, Dca39893, Dca22455, Dca24223, Dca58886, Dca21680, Dca57569, Dca18796, Dca12550, Dca35448, Dca19265, Dca21715, Dca24495, Dca5187, Dca41470, Dca187, Dca42455, Dca7561, Dca19212, Dca29063,
Dca62178, Dca33127, Dca7821, Dca51418, Dca22207, Dca48104, Dca56826, Dca33501, Dca7603, Dca11155, Dca12196, Dca40334, Dca37140, Dca35565, Dca41603, Dca60072, Dca37715, Dca58840, Dca56295, Dca54813, Dca7715
